A KEGG organism pathway
Organism: Corynebacterium pseudodiphtheriticum (Prokaryotes > Bacteria > Actinomycetota > Corynebacterium)
Genes are placed on KEGG's reference pathway by orthology. The organism may not use every step.
Only part of this genome's gene assignments is listed here.

Interactions and regulation (reference wiring, genes placed by orthology):
  Orthophosphate is linked to L9H27_09145 [senX3] (relation type not given).

Genes:
  L9H27_10535: nitrate reductase subunit alpha [K00370; EC 1.7.5.1, 1.7.99.-]
  narH (L9H27_10530): nitrate reductase subunit beta [K00371; EC 1.7.5.1, 1.7.99.-]
  narI (L9H27_10520): respiratory nitrate reductase subunit gamma [K00374; EC 1.7.5.1, 1.7.99.-]
  L9H27_01130: acetyl-CoA C-acetyltransferase [K00626; EC 2.3.1.9]
  L9H27_02825: acetyl-CoA C-acyltransferase [K00626; EC 2.3.1.9]
  L9H27_04675: acetyl-CoA C-acetyltransferase [K00626; EC 2.3.1.9]
  L9H27_02395: glutaminase [K01425; EC 3.5.1.2]
  L9H27_02805: CoA ester lyase [K01644; EC 4.1.3.34]
  glnA (L9H27_03740): type I glutamate--ammonia ligase [K01915; EC 6.3.1.2]
  glnA (L9H27_03990): type I glutamate--ammonia ligase [K01915; EC 6.3.1.2]
  L9H27_07360: glutamine synthetase family protein [K01915; EC 6.3.1.2]
  pstS (L9H27_02075): phosphate transport system substrate-binding protein [K02040]
  L9H27_05530: heme A synthase [K02259; EC 1.17.99.9]
  L9H27_09375: TadA family conjugal transfer-associated ATPase [K02283; EC 7.4.2.8]
  dnaA (L9H27_00005): chromosomal replication initiator protein [K02313]
  L9H27_02895: HAMP domain-containing histidine kinase [K07654; EC 2.7.13.3]
  L9H27_09145: ATP-binding protein [K07768; EC 2.7.13.3]
  L9H27_05470: sensor histidine kinase [K07778; EC 2.7.13.3]
  L9H27_10310: histidine kinase [K07778; EC 2.7.13.3]
  L9H27_07395: low molecular weight phosphotyrosine protein phosphatase [K25307; EC 3.1.3.48]

The pathway described above: Two-component system - Corynebacterium pseudodiphtheriticum
KEGG pathway cpsp02020
Class: Environmental Information Processing > Signal transduction
